Organism: Mycobacterium shigaense. Proteins placed by automatic annotation (unreviewed entries).

Other members. Genes: aftA (MSG_04856, A0A1Z4EPY9)

Pathway: cell wall polysaccharide biosynthesis (cell wall biogenesis) in Mycobacterium shigaense.
